Organism: Helicobacter cetorum MIT 00-7128. Proteins placed by automatic annotation (unreviewed entries).

Sub-pathway: L-seryl-tRNA(Sec) from L-serine and tRNA(Sec)
Step 1 of 1: serine--tRNA ligase (EC 6.1.1.11). Genes: serS (HCW_01555, I0EKX7)
  tRNA(Sec) + L-serine + ATP = L-seryl-tRNA(Sec) + AMP + diphosphate + H(+) [RHEA:42580]
  tRNA(Ser) + L-serine + ATP = L-seryl-tRNA(Ser) + AMP + diphosphate + H(+) [RHEA:12292]

Sub-pathway: selenocysteinyl-tRNA(Sec) from L-seryl-tRNA(Sec) (bacterial route)
Step 1 of 1: L-seryl-tRNA(Sec) selenium transferase (EC 2.9.1.1). Genes: selA (HCW_01365, I0EKU3)
  L-seryl-tRNA(Sec) + selenophosphate + H(+) = L-selenocysteinyl-tRNA(Sec) + phosphate [RHEA:22728]

Pathway: selenocysteinyl-tRNA(Sec) biosynthesis (aminoacyl-trna biosynthesis) in Helicobacter cetorum MIT 00-7128.
